EMBL GEMs Paraglaciecola polaris LMG 21857: Valine, leucine, and isoleucine metabolism
Organism: Paraglaciecola polaris LMG 21857
20 reactions and 20 genes.
The model file names no subsystems; reactions are grouped by the subsystem or pathway that their identifiers have in BiGG, VMH, KEGG or MetaCyc, so a group may be only a fragment of its pathway.

- H2O + (S)-3-Hydroxyisobutyryl-CoA → CoA + H+ + 3-Hydroxy-2-methylpropanoate in the cytosol. 3-hydroxyisobutyryl-CoA hydrolase (EC 3.1.2.4), encoded by WP_007104152.1.
- NAD+ + 3-Hydroxy-2-methylpropanoate → H+ + NADH + (S)-Methylmalonate semialdehyde in the cytosol. 3-hydroxyisobutyrate dehydrogenase (EC 1.1.1.35), encoded by WP_007104363.1.
- H+ + 2 Pyruvate → (S)-2-Acetolactate + CO2 in the cytosol. Acetolactate synthase (EC 2.2.1.6), encoded by WP_007107024.1 and WP_007107025.1.
- (R)-2,3-Dihydroxy-3-methylbutanoate + NADP+ ⇌ (S)-2-Acetolactate + H+ + NADPH in the cytosol. Ketol-acid reductoisomerase (2,3-dihydroxy-3-methylbutanoate) (EC 1.1.1.86), encoded by WP_007103022.1.
- O2 + 2 Isobutyryl-CoA → 2 H2O + 2 2-Methylprop-2-enoyl-CoA in the cytosol. Acyl CoA dehydrogenase  isobutyryl CoA (EC 1.3.99.2), encoded by WP_007104365.1.
- (R)-2,3-Dihydroxy-3-methylbutanoate → 3-Methyl-2-oxobutanoate + H2O in the cytosol. Dihydroxy-acid dehydratase (2,3-dihydroxy-3-methylbutanoate) (EC 4.2.1.9), encoded by WP_007103184.1 or WP_040513741.1.
- 3-Methyl-2-oxobutanoate + Acetyl-CoA + H2O → 3-Carboxy-3-hydroxy-4-methylpentanoate + CoA + H+ in the cytosol. 2-isopropylmalate synthase (EC 2.3.3.13), encoded by WP_007106313.1 or WP_007106753.1.
- 2-Isopropylmaleate + H2O ⇌ 3-Carboxy-3-hydroxy-4-methylpentanoate in the cytosol. 2-isopropylmalate hydratase (EC 4.2.1.33), encoded by WP_007104163.1 or (WP_007103764.1 and WP_007104162.1) or (WP_007103764.1 and WP_007106755.1) or (WP_007104162.1 and WP_007104163.1).
- H2O + NAD+ + L-Valine ⇌ 3-Methyl-2-oxobutanoate + H+ + NADH + Ammonium in the cytosol. Valine dehydrogenase (EC 1.4.1.23, 1.4.1.9), encoded by WP_007105120.1.
- 2-Oxoglutarate + L-Valine ⇌ 3-Methyl-2-oxobutanoate + L-Glutamate in the cytosol. Valine transaminase (EC 2.6.1.6), encoded by WP_007103457.1.
- 2-Oxoglutarate + L-Isoleucine ⇌ (S)-3-Methyl-2-oxopentanoate + L-Glutamate in the cytosol. Isoleucine transaminase (EC 2.6.1.42), encoded by WP_007103457.1.
- 2-Oxoglutarate + L-Leucine ⇌ 4-Methyl-2-oxopentanoate + L-Glutamate in the cytosol. Leucine transaminase (EC 2.6.1.67), encoded by WP_007103457.1.
- H2O + L-Leucine + NAD+ ⇌ 4-Methyl-2-oxopentanoate + H+ + NADH + Ammonium in the cytosol. L leucine dehydrogenase (EC 1.4.1.9), encoded by WP_007105120.1.
- 3-Carboxy-2-hydroxy-4-methylpentanoate + NAD+ → 3-Carboxy-4-methyl-2-oxopentanoate + H+ + NADH in the cytosol. 3-isopropylmalate dehydrogenase (EC 1.1.1.85), encoded by WP_007106754.1.
- 3-Carboxy-4-methyl-2-oxopentanoate + H+ → 4-Methyl-2-oxopentanoate + CO2 in the cytosol. 2-Oxo-4-methyl-3-carboxypentanoate decarboxylation (EC 1.1.1.85), encoded by WP_007106754.1 (can also be spontaneous).
- 3-Carboxy-2-hydroxy-4-methylpentanoate ⇌ 2-Isopropylmaleate + H2O in the cytosol. 3-isopropylmalate dehydratase (EC 4.2.1.33), encoded by WP_007104163.1 or (WP_007103764.1 and WP_007104162.1) or (WP_007103764.1 and WP_007106755.1) or (WP_007104162.1 and WP_007104163.1).
- L-Threonine → 2-Oxobutanoate + Ammonium in the cytosol. L-threonine deaminase (EC 4.3.1.19), encoded by WP_007103027.1 or WP_007103254.1 or WP_007104199.1.
- 2-Oxobutanoate + H+ + Pyruvate → (S)-2-Aceto-2-hydroxybutanoate + CO2 in the cytosol. 2-aceto-2-hydroxybutanoate synthase (EC 2.2.1.6), encoded by WP_007107024.1 and WP_007107025.1.
- (S)-2-Aceto-2-hydroxybutanoate + H+ + NADPH ⇌ (R)-2,3-Dihydroxy-3-methylpentanoate + NADP+ in the cytosol. Ketol-acid reductoisomerase (2-Acetolactate) (EC 1.1.1.86), encoded by WP_007103022.1.
- (R)-2,3-Dihydroxy-3-methylpentanoate → (S)-3-Methyl-2-oxopentanoate + H2O in the cytosol. Dihydroxy-acid dehydratase (2,3-dihydroxy-3-methylpentanoate) (EC 4.2.1.9), encoded by WP_007103184.1 or WP_040513741.1.

Genes: WP_007104152.1, WP_007107024.1, WP_007107025.1, WP_007104365.1, WP_007103184.1, WP_040513741.1, WP_007104363.1, WP_007103457.1, WP_007106754.1, WP_007104163.1, WP_007103764.1, WP_007104162.1, WP_007106755.1, WP_007106313.1, WP_007106753.1, WP_007103022.1, WP_007105120.1, WP_007103027.1, WP_007103254.1, WP_007104199.1